Organism: Bacteroides intestinalis. Proteins placed by automatic annotation (unreviewed entries).

Member: lipid IVA 3-deoxy-D-manno-octulosonic acid transferase (EC 2.4.99.12). Genes: EAJ06_01145 (A0A4Q5HJ66)
  lipid IVA (E. coli) + CMP-3-deoxy-beta-D-manno-octulosonate = alpha-Kdo-(2->6)-lipid IVA (E. coli) + CMP + H(+) [RHEA:28066]

Pathway: LPS core biosynthesis (bacterial outer membrane biogenesis) in Bacteroides intestinalis.
